Clusters of the STRING functional association network
Organism: Nelumbo nucifera
Each line gives the genes, then the name.

LOC104588347, LOC104587196, LOC104588450, LOC104587887, LOC104588199, LOC104589987, LOC104589648, LOC104589978, LOC104591627, LOC104588192, LOC104592709, LOC104594500, LOC104595221, LOC104595759, LOC104595842, LOC104596579, LOC104593765, LOC104596506, LOC104595131, LOC104595555, LOC104598783, LOC104596074, LOC104595772, LOC104600060, LOC104600697, LOC104600769, LOC104597372, LOC104597374, LOC104604649, LOC104605874, LOC104603697, LOC104604344, LOC104607054, LOC104611885, LOC104611737, LOC104611543, LOC104588260 -> Mixed, incl. Aminopeptidase activity, and Peptidase S9, prolyl oligopeptidase, catalytic domain
LOC104588347, LOC104587196, LOC104588450, LOC104588199, LOC104589987, LOC104589648, LOC104589978, LOC104591627, LOC104588192, LOC104592709, LOC104594500, LOC104595759, LOC104596506, LOC104595555, LOC104598783, LOC104596074, LOC104595772, LOC104600697, LOC104600769, LOC104605874, LOC104603697, LOC104604344, LOC104607054, LOC104611885, LOC104611737, LOC104611543, LOC104588260 -> Mixed, incl. Aminopeptidase activity, and Peptidase S9, prolyl oligopeptidase, catalytic domain
LOC104588347, LOC104587196, LOC104588450, LOC104588199, LOC104589987, LOC104588192, LOC104592709, LOC104595759, LOC104596506, LOC104595555, LOC104598783, LOC104600697, LOC104600769, LOC104605874, LOC104607054, LOC104611885, LOC104611737, LOC104611543, LOC104588260 -> Mixed, incl. Metalloaminopeptidase activity, and Peptidase M3A/M3B
LOC104588347, LOC104587196, LOC104588199, LOC104588192, LOC104595759, LOC104596506, LOC104595555, LOC104598783, LOC104600769, LOC104605874, LOC104588260 -> Metalloaminopeptidase activity, and Peptidyl-dipeptidase DCP
LOC104588347, LOC104595759, LOC104596506, LOC104600769, LOC104605874, LOC104588260 -> Mixed, incl. Creatinase, N-terminal, and Peptidase M18
LOC104589660, LOC104593952, LOC104598488, LOC104602377, LOC104610296, LOC104608080 -> Translation release factor complex, and RLI, domain 1
LOC104589987, LOC104600697, LOC104607054, LOC104611885, LOC104611737, LOC104611543 -> Mixed, incl. Aminopeptidase P, N-terminal, and Peptidase M48
LOC104589648, LOC104589978, LOC104595772, LOC104603697, LOC104604344 -> Peptidase S9A, N-terminal domain, and Dienelactone hydrolase family
LOC104587887, LOC104595221, LOC104593765, LOC104597372, LOC104597374, LOC104604649 -> Peptidase M16, middle/third domain, and Domain in ubiquitin-specific proteases.
LOC104591402, LOC104591400, LOC104593465, LOC104598372, LOC104598371, LOC104611235, LOC104612099 -> Pyroglutamyl peptidase, and Acid phosphatase, class B-like
LOC104589131, LOC104590022, LOC104592505, LOC104598232, LOC104597943, LOC104599271, LOC104598816, LOC104596155, LOC104603262, LOC104602994, LOC104602658, LOC104600386, LOC104601365, LOC104605111, LOC104605524, LOC104604236, LOC104610107 -> Mixed, incl. Serine carboxypeptidase, serine active site, and ATPase family AAA domain-containing protein 3, N-terminal
LOC104589131, LOC104590022, LOC104592505, LOC104597943, LOC104599271, LOC104598816, LOC104601365, LOC104605111, LOC104605524, LOC104604236 -> Mixed, incl. Plant-type cell wall modification, and Dienelactone hydrolase family
LOC104592505, LOC104597943, LOC104599271, LOC104601365, LOC104605524 -> Dienelactone hydrolase family, and Serine carboxypeptidases, histidine active site
LOC104598232, LOC104596155, LOC104602994, LOC104600386, LOC104610107 -> Mixed, incl. ATPase family AAA domain-containing protein 3, N-terminal, and VASt domain
LOC104596192, LOC104601629, LOC104607516, LOC104610567, LOC104613030 -> Gamma-glutamyl cyclotransferase, AIG2-like, and Dipeptidyl-peptidase activity
LOC104587133, LOC104586391, LOC104589224, LOC104586086, LOC104587021, LOC104589243, LOC104590812, LOC104594229, LOC104595350, LOC104592191, LOC104592376, LOC104592381, LOC104594826, LOC104595188, LOC104595191, LOC104596066, LOC104598264, LOC104597173, LOC104595344, LOC104599242, LOC104597433, LOC104598237, LOC104599827, LOC104601035, LOC104606739, LOC104603788, LOC104609044, LOC104608482, LOC104609081, LOC104610486, LOC104612215, LOC104612770, LOC104609088, LOC104611314, LOC104613017, LOC104590220, LOC104595461, LOC104606046, LOC104603760 -> Mixed, incl. Rhomboid family, and Presenilin, signal peptide peptidase, family
LOC104587133, LOC104586391, LOC104589224, LOC104586086, LOC104587021, LOC104589243, LOC104595350, LOC104592191, LOC104592381, LOC104595191, LOC104596066, LOC104599242, LOC104597433, LOC104599827, LOC104606739, LOC104603788, LOC104609044, LOC104609081, LOC104612215, LOC104609088, LOC104611314, LOC104613017, LOC104590220, LOC104606046, LOC104603760 -> Mixed, incl. Presenilin, signal peptide peptidase, family, and Notch signaling pathway
LOC104587133, LOC104586391, LOC104586086, LOC104592191, LOC104595191, LOC104596066, LOC104597433, LOC104599827, LOC104609081, LOC104609088, LOC104613017, LOC104590220, LOC104603760 -> Mixed, incl. Regulation of membrane lipid metabolic process, and Site-1 peptidase catalytic domain
LOC104587133, LOC104592191, LOC104595191, LOC104599827, LOC104609081, LOC104609088, LOC104590220, LOC104603760 -> Regulation of membrane lipid metabolic process, and Site-1 peptidase catalytic domain
LOC104589224, LOC104587021, LOC104589243, LOC104595350, LOC104599242, LOC104606739, LOC104603788, LOC104609044, LOC104612215, LOC104611314, LOC104606046 -> Notch signaling pathway, and Peptidase A22B, signal peptide peptidase
LOC104587021, LOC104589243, LOC104599242, LOC104606739, LOC104609044, LOC104612215 -> Notch signaling pathway
LOC104590812, LOC104594229, LOC104592376, LOC104594826, LOC104595188, LOC104598264, LOC104597173, LOC104595344, LOC104598237, LOC104601035, LOC104608482, LOC104610486, LOC104612770, LOC104595461 -> Rhomboid family, and Zinc finger, RanBP2-type superfamily
LOC104595188, LOC104598264, LOC104597173, LOC104601035, LOC104608482 -> Rhomboid family
LOC104590812, LOC104594229, LOC104592376, LOC104610486, LOC104612770 -> Zinc finger, RanBP2-type superfamily
LOC104586546, LOC104586156, LOC104587033, LOC104588054, LOC104589266, LOC104589373, LOC104590427, LOC104591259, LOC104587943, LOC104590787, LOC104592527, LOC104588764, LOC104593576, LOC104594878, LOC104595295, LOC104596186, LOC104593353, LOC104596810, LOC104597096, LOC104595299, LOC104600311, LOC104600671, LOC104597541, LOC104602609, LOC104605205, LOC104604674, LOC104603952, LOC104605434, LOC104609636, LOC104610122, LOC104612689, LOC104612710, LOC104611357 -> Mixed, incl. Transport of nucleotide sugars, and UDP-glucose transmembrane transport
LOC104586546, LOC104587033, LOC104588054, LOC104589266, LOC104590427, LOC104591259, LOC104587943, LOC104588764, LOC104593576, LOC104594878, LOC104595295, LOC104596186, LOC104593353, LOC104596810, LOC104597096, LOC104595299, LOC104600311, LOC104600671, LOC104602609, LOC104605205, LOC104604674, LOC104603952, LOC104609636, LOC104612689, LOC104612710, LOC104611357 -> Transport of nucleotide sugars, and UDP-glucose transmembrane transport
LOC104586546, LOC104591259, LOC104588764, LOC104593576, LOC104594878, LOC104595295, LOC104596186, LOC104597096, LOC104595299, LOC104600311, LOC104600671, LOC104602609, LOC104605205, LOC104604674, LOC104603952, LOC104612689 -> Transport of nucleotide sugars, and UDP-xylose transmembrane transport
LOC104586546, LOC104591259, LOC104588764, LOC104593576, LOC104596186, LOC104597096, LOC104600311, LOC104605205, LOC104604674, LOC104603952, LOC104612689 -> SLC35B1-4/HUT1, and Pyrimidine nucleotide-sugar transmembrane transport
LOC104586546, LOC104591259, LOC104588764, LOC104596186, LOC104597096, LOC104612689 -> SLC35B1-4/HUT1, and UDP-glucose transmembrane transport
LOC104586326, LOC104587083, LOC104587241, LOC104588161, LOC104589945, LOC104589973, LOC104590895, LOC104589077, LOC104591373, LOC104591869, LOC104590565, LOC104593631, LOC104596000, LOC104596688, LOC104592742, LOC104596526, LOC104593634, LOC104597265, LOC104599657, LOC104596465, LOC104599701, LOC104600545, LOC104598985, LOC104602949, LOC104598851, LOC104602749, LOC104603236, LOC104602208, LOC104603396, LOC104604212, LOC104602054, LOC104606562, LOC104608516, LOC104609078, LOC104609159, LOC104609161, LOC104609218, LOC104611066, LOC104611773, LOC104608092, LOC104608503, LOC104612328, LOC104609139, LOC104609164, LOC104612902, LOC104609663, LOC104611144, LOC104611515, LOC104612218, LOC104612633, LOC104592606, LOC104593391, LOC104592220, LOC104594481, LOC104610534 -> tRNA aminoacylation for protein translation
LOC104587033, LOC104589266, LOC104587943, LOC104593353, LOC104609636 -> UDP-glucose transmembrane transporter activity, and GDP-fucose transmembrane transport
LOC104586326, LOC104587241, LOC104588161, LOC104589945, LOC104589973, LOC104590895, LOC104589077, LOC104591373, LOC104591869, LOC104590565, LOC104593631, LOC104596000, LOC104596688, LOC104592742, LOC104596526, LOC104593634, LOC104597265, LOC104599657, LOC104596465, LOC104599701, LOC104600545, LOC104598985, LOC104602949, LOC104598851, LOC104602749, LOC104603236, LOC104602208, LOC104604212, LOC104602054, LOC104606562, LOC104608516, LOC104609078, LOC104609159, LOC104609161, LOC104609218, LOC104611066, LOC104611773, LOC104608092, LOC104608503, LOC104612328, LOC104609164, LOC104612902, LOC104609663, LOC104611144, LOC104611515, LOC104612218, LOC104612633, LOC104593391, LOC104594481, LOC104610534 -> tRNA aminoacylation for protein translation
LOC104586156, LOC104590787, LOC104592527, LOC104597541, LOC104610122 -> Mitochondrial glycoprotein superfamily, and Solute carrier family 35 member SLC35F1/F2/F6
LOC104587241, LOC104588161, LOC104589945, LOC104589973, LOC104590895, LOC104589077, LOC104591373, LOC104591869, LOC104590565, LOC104593631, LOC104596000, LOC104596688, LOC104592742, LOC104596526, LOC104593634, LOC104597265, LOC104599657, LOC104596465, LOC104599701, LOC104600545, LOC104598985, LOC104602949, LOC104602749, LOC104603236, LOC104602208, LOC104604212, LOC104602054, LOC104608516, LOC104609078, LOC104609159, LOC104609161, LOC104609218, LOC104611066, LOC104611773, LOC104608092, LOC104612328, LOC104609164, LOC104612902, LOC104611144, LOC104611515, LOC104612218, LOC104612633, LOC104593391, LOC104594481, LOC104610534 -> Cytosolic tRNA aminoacylation, and Aminoacyl-tRNA biosynthesis
LOC104587241, LOC104588161, LOC104589945, LOC104589973, LOC104590895, LOC104589077, LOC104591373, LOC104590565, LOC104596000, LOC104596688, LOC104593634, LOC104600545, LOC104602949, LOC104602749, LOC104603236, LOC104602208, LOC104604212, LOC104602054, LOC104608516, LOC104609159, LOC104609161, LOC104611066, LOC104611773, LOC104608092, LOC104609164, LOC104611144, LOC104611515, LOC104612218, LOC104612633, LOC104593391, LOC104594481 -> Cytosolic tRNA aminoacylation
LOC104585633, LOC104586552, LOC104586214, LOC104586189, LOC104588395, LOC104586253, LOC104590952, LOC104591271, LOC104592143, LOC104589564, LOC104590306, LOC104593771, LOC104592661, LOC104593638, LOC104598113, LOC104593998, LOC104594493, LOC104595281, LOC104599510, LOC104596604, LOC104598280, LOC104602553, LOC104598898, LOC104603801, LOC104604177, LOC104604593, LOC104604596, LOC104601458, LOC104605483, LOC104605895, LOC104606246, LOC104602578, LOC104606832, LOC104604765, LOC104608492, LOC104607835, LOC104605652, LOC104609244, LOC104609860, LOC104607912, LOC104611659, LOC104612059, LOC104608629, LOC104609656, LOC104613160, LOC104613300, LOC104610439, LOC104613187, LOC104611099, LOC104612350, LOC104588738, LOC109114231, LOC109114584, LOC104604182, LOC104608760, LOC104608799 -> Zinc finger, RING-type
LOC104585633, LOC104586552, LOC104586214, LOC104586189, LOC104588395, LOC104586253, LOC104591271, LOC104592661, LOC104593638, LOC104593998, LOC104594493, LOC104595281, LOC104599510, LOC104596604, LOC104598280, LOC104602553, LOC104598898, LOC104603801, LOC104604177, LOC104604593, LOC104604596, LOC104605483, LOC104605895, LOC104606246, LOC104602578, LOC104606832, LOC104604765, LOC104608492, LOC104607835, LOC104609244, LOC104609860, LOC104607912, LOC104611659, LOC104612059, LOC104608629, LOC104609656, LOC104613160, LOC104613300, LOC104610439, LOC104613187, LOC104611099, LOC104612350, LOC104588738, LOC109114231, LOC109114584, LOC104604182, LOC104608760, LOC104608799 -> Zinc finger, RING-type
LOC104585633, LOC104586552, LOC104586189, LOC104588395, LOC104591271, LOC104592661, LOC104593638, LOC104595281, LOC104599510, LOC104596604, LOC104598280, LOC104602553, LOC104598898, LOC104603801, LOC104604177, LOC104605895, LOC104606246, LOC104602578, LOC104606832, LOC104604765, LOC104608492, LOC104609244, LOC104609860, LOC104607912, LOC104612059, LOC104608629, LOC104613160, LOC104613300, LOC104613187, LOC104611099, LOC104612350, LOC104588738, LOC109114231, LOC104604182, LOC104608799 -> Mixed, incl. E3 ubiquitin-protein ligase MBR1/2-like, and RING-H2 finger protein ATL1/ATL16-like
LOC104586552, LOC104586189, LOC104588395, LOC104591271, LOC104593638, LOC104595281, LOC104599510, LOC104596604, LOC104598280, LOC104602553, LOC104598898, LOC104604177, LOC104606246, LOC104602578, LOC104606832, LOC104608492, LOC104609244, LOC104607912, LOC104612059, LOC104608629, LOC104613160, LOC104613300, LOC104613187, LOC104611099, LOC104612350, LOC109114231, LOC104604182 -> Mixed, incl. E3 ubiquitin-protein ligase MBR1/2-like, and Zinc-ribbon
LOC104586552, LOC104586189, LOC104588395, LOC104591271, LOC104599510, LOC104596604, LOC104598280, LOC104602553, LOC104598898, LOC104604177, LOC104606246, LOC104606832, LOC104608492, LOC104609244, LOC104612059, LOC104608629, LOC104613160, LOC104613187, LOC104611099, LOC104612350, LOC104604182 -> Mostly uncharacterized, incl. E3 ubiquitin-protein ligase RING1-like, and RING-H2 finger protein ATL1/ATL16-like
